Organism: Halobacillus litoralis. Proteins placed by automatic annotation (unreviewed entries).

Member: aldose 1-epimerase (EC 5.1.3.3). Genes: HLI_16030 (A0A410MFV2)
  alpha-D-glucose = beta-D-glucose [RHEA:10264]

Pathway: hexose metabolism (carbohydrate metabolism) in Halobacillus litoralis.
